One subsystem of EMBL GEMs Carnimonas nigrificans ATCC BAA 78, a genome-scale metabolic model of Carnimonas nigrificans ATCC BAA 78: 3 reactions and 6 genes.
The model file names no subsystems; reactions are grouped by the subsystem or pathway that their identifiers have in BiGG, VMH, KEGG or MetaCyc, so a group may be only a fragment of its pathway.

1. Glycerol-3-phosphate dehydrogenase (FAD), EC 1.1.99.5
   FAD + Glycerol 3-phosphate => Dihydroxyacetone phosphate + FADH2  (cytosol)
   Genes: WP_025732245.1 or WP_034579651.1

2. Gamma-hydroxybutyrate dehydrogenase (NADPH), EC 1.1.1.-, 1.1.1.
   H+ + NADPH + Succinic semialdehyde <=> Gamma-hydroxybutyrate + NADP+  (cytosol)
   Genes: WP_025733542.1

3. Inositol 2-dehydrogenase, EC 1.1.1.18
   Myo-Inositol + NAD+ => H+ + NADH + 2-Inosose  (cytosol)
   Genes: WP_025733292.1 or WP_025733302.1 or WP_025733304.1

Genes: WP_025732245.1, WP_034579651.1, WP_025733542.1, WP_025733292.1, WP_025733302.1, WP_025733304.1

Subsystem: Central Metabolism